Taurine and hypotaurine metabolism - Paenibacillus yonginensis
KEGG pathway pyg00430
Organism: Paenibacillus yonginensis (Prokaryotes > Bacteria > Bacilli > Paenibacillus)
The steps and any description are KEGG's general ones. This genome's genes are matched to them by orthology.
Class: Metabolism > Metabolism of other amino acids

Phosphate acetyltransferase-acetate kinase pathway, acetyl-CoA => acetate (module M00579, complete in this genome):
1. Acetyl-CoA <=> Acetyl phosphate. Acetyl-CoA + Orthophosphate <=> CoA + Acetyl phosphate (R00230, EC 2.3.1.8). Catalysed by putative phosphotransacetylase: AWM70_05375.
2. Acetyl phosphate <=> Acetate. ATP + Acetate <=> ADP + Acetyl phosphate (R00315, EC 2.7.2.1). Catalysed by acetate kinase: AWM70_09625.

Further reactions:
* Taurine => 5-L-Glutamyl-taurine. (5-L-Glutamyl)-peptide + Taurine <=> Peptide + 5-L-Glutamyl-taurine (R01687, EC 2.3.2.2). Catalysed by gamma-glutamyltranspeptidase / glutathione hydrolase: AWM70_07075.
* Taurine + Pyruvate <=> Sulfoacetaldehyde + L-Alanine (R05652, EC 2.6.1.77). Catalysed by taurine-pyruvate aminotransferase: AWM70_15930.
* L-Alanine <=> Pyruvate. L-Alanine + NAD+ + H2O <=> Pyruvate + Ammonia + NADH + H+ (R00396, EC 1.4.1.1). Catalysed by alanine dehydrogenase: AWM70_10520.

Modules complete in this genome:
* Phosphate acetyltransferase-acetate kinase pathway, acetyl-CoA => acetate (M00579)
